EMBL GEMs Carnobacterium gallinarum DSM 4847 MT44: Purine metabolism
Organism: Carnobacterium gallinarum DSM 4847 MT44
3 reactions and 2 genes.
The model file names no subsystems; reactions are grouped by the subsystem or pathway that their identifiers have in BiGG, VMH, KEGG or MetaCyc, so a group may be only a fragment of its pathway.

1. Allantoin transport in via proton symport
   Allantoin [extracellular space] + H+ [extracellular space] <-> Allantoin [cytosol] + H+ [cytosol]
   Genes: WP_034562217.1

2. Deoxyadenosine kinase, EC 2.7.1.76
   ATP + Deoxyadenosine -> ADP + DAMP + H+  (cytosol)
   Genes: WP_034560117.1

3. Nucleoside diphosphate kinase  ATPIDP, EC 2.7.4.6
   ATP + IDP -> ADP + ITP  (cytosol)

Genes: WP_034562217.1, WP_034560117.1